Organism: Pan troglodytes

Receptors in cell-cell communication lists:
1. CNTN1: listed by ConnectomeDB2025; inferred from the human pair; PMID 16899820
2. PTPRZ1: listed by ConnectomeDB2025; inferred from the human pair; PMID 37356715

Ligand: TNR